Organism: Tarenaya hassleriana
Source: MapMan bin assignment (PLAZA 5.0)

Genes assigned to this bin (3):
- THA.LOC104806803
- THA.LOC104800175
- THA.LOC104816990

MapMan bin: Protein biosynthesis > translation initiation > Pre-Initiation Complex (PIC) module > eIF2 Met-tRNA binding factor activity > eIF2-GTP hydrolysis activating factor (eIF5)
Identifier: 17.4.1.2.2
Parent bin: Protein biosynthesis > translation initiation > Pre-Initiation Complex (PIC) module > eIF2 Met-tRNA binding factor activity
